A KEGG organism pathway
Organism: Nannocystis punicea (Prokaryotes > Bacteria > Myxococcota > Nannocystis)
Derived from the reference map by orthology, which does not show that the pathway is active here.

[Reaction sequence 1]
Step 1: L-Serine => O-Acetyl-L-serine. L-Serine + Acetyl-CoA <=> O-Acetyl-L-serine + CoA (R00586, EC 2.3.1.30). Catalysed by serine O-acetyltransferase: O0S08_48975.
Step 2: O-Acetyl-L-serine + Hydrogen sulfide => L-Cysteine. O-Acetyl-L-serine + Hydrogen sulfide <=> L-Cysteine + Acetate (R00897, EC 2.5.1.47). Catalysed by cysteine synthase: O0S08_24825, cysK (O0S08_25475).

[Reaction sequence 2 (genes listed for only part of it)]
Step 1: Sulfate <=> Adenylyl sulfate. ATP + Sulfate <=> Diphosphate + Adenylyl sulfate (R00529, EC 2.7.7.4). Catalysed by bifunctional enzyme CysN/CysC: cysN (O0S08_13560); sulfate adenylyltransferase subunit 2: cysD (O0S08_13590).
Step 2: Adenylyl sulfate => 3'-Phosphoadenylyl sulfate. ATP + Adenylyl sulfate <=> ADP + 3'-Phosphoadenylyl sulfate (R00509, EC 2.7.1.25). Catalysed by adenylylsulfate kinase: cysC (O0S08_20045); bifunctional enzyme CysN/CysC: cysN.
Step 3: 3'-Phosphoadenylyl sulfate => Sulfite. Thioredoxin + 3'-Phosphoadenylyl sulfate <=> Thioredoxin disulfide + Sulfite + Adenosine 3',5'-bisphosphate (R02021, EC 1.8.4.8). Catalysed by phosphoadenosine phosphosulfate reductase: O0S08_22475.
Step 4: Sulfite <=> Hydrogen sulfide. Reaction R00858 or R00859. No gene is listed for this step.

[Reaction sequence 3 (genes listed for only part of it)]
Step 1: S,S-Dimethyl-beta-propiothetin => 3-(Methylthio)propanoate. Reaction R10333. No gene is listed for this step.
Step 2: 3-(Methylthio)propanoate => 3-(Methylthio)propanoyl-CoA. ATP + 3-(Methylthio)propanoate + CoA <=> AMP + Diphosphate + 3-(Methylthio)propanoyl-CoA (R10820, EC 6.2.1.44). Catalysed by 3-(methylthio)propionyl---CoA ligase: O0S08_44100.
Step 3: 3-(Methylthio)propanoyl-CoA => 3-(Methylthio)acryloyl-CoA. 3-(Methylthio)propanoyl-CoA + Acceptor <=> 3-(Methylthio)acryloyl-CoA + Reduced acceptor (R11130, EC 1.3.99.41). Catalysed by 3-(methylsulfanyl)propanoyl-CoA dehydrogenase: O0S08_17105.
Step 4: 3-(Methylthio)acryloyl-CoA => Methanethiol + Acetaldehyde. Reaction R10936. No gene is listed for this step.

[Further reactions]
- O-Succinyl-L-homoserine + Hydrogen sulfide => Succinate + L-Homocysteine. O-Succinyl-L-homoserine + Hydrogen sulfide <=> L-Homocysteine + Succinate (R01288, EC 2.5.1.48). Catalysed by cystathionine gamma-synthase: O0S08_14790.
- Methanethiol => Hydrogen sulfide. Methanethiol + Oxygen + H2O <=> Hydrogen sulfide + Formaldehyde + Hydrogen peroxide (R01851, EC 1.8.3.4). Catalysed by methanethiol oxidase: O0S08_01510.
- Methanethiol => Dimethyl sulfide. S-Adenosyl-L-methionine + Methanethiol <=> S-Adenosyl-L-homocysteine + Dimethyl sulfide (R11546, EC 2.1.1.334). Catalysed by methanethiol S-methyltransferase: O0S08_44095.
- Thiosulfate => Sulfite. Thiosulfate + Cyanide ion <=> Sulfite + Thiocyanate (R01931, EC 2.8.1.1). Catalysed by thiosulfate/3-mercaptopyruvate sulfurtransferase: O0S08_06020.
- Dimethyl sulfone => Methanesulfonic acid. Dimethyl sulfone + 2 Reduced FMN + 2 Oxygen <=> Methanesulfonic acid + Formaldehyde + 2 FMN + 2 H2O (R10203, EC 1.14.14.35). Catalysed by dimethylsulfone monooxygenase: O0S08_15810.

[Other genes on the map]
- O0S08_07440: ABC transporter substrate-binding protein [K15553]
- O0S08_50910: ABC transporter permease [K15554]
- O0S08_50915: ABC transporter ATP-binding protein [K15555; EC 7.6.2.14]

[Compounds on the reference map, across all species]
Acetate; Succinate; 3'-Phosphoadenylyl sulfate; Adenosine 3',5'-bisphosphate; Sulfate; L-Serine; Acetaldehyde; Sulfur; Sulfite; L-Cysteine; L-Homocysteine; Adenylyl sulfate; Taurine; L-Homoserine; Hydrogen sulfide; Thiosulfate; Methanethiol; Dimethyl sulfide; O-Acetyl-L-serine; O-Succinyl-L-homoserine; Trithionate; Tetrathionate; 2-(Methylthio)ethanesulfonate; S,S-Dimethyl-beta-propiothetin; 3-(Methylthio)propanoate; Dimethyl sulfone; Dimethyl sulfoxide; Methanesulfonic acid; Alkanesulfonate; S-Sulfanylglutathione; Polysulfide; 3-(Methylthio)propanoyl-CoA; 3-(Methylthio)acryloyl-CoA; Protein-trisulfide

The pathway described above: Sulfur metabolism - Nannocystis punicea
KEGG pathway nann00920
Class: Metabolism > Energy metabolism

Sulfur is an essential element for life and the metabolism of organic sulfur compounds plays an important role in the global sulfur cycle. Sulfur occurs in various oxidation states ranging from +6 in sulfate to -2 in sulfide (H2S). Sulfate reduction can occur in both an energy consuming assimilatory pathway and an energy producing dissimilatory pathway. The assimilatory pathway, which is found in a wide range of organisms, produces reduced sulfur compounds for the biosynthesis of S-containing amino acids and does not lead to direct excretion of sulfide. In the dissimilatory pathway, which is restricted to obligatory anaerobic bacterial and archaeal lineages, sulfate (or sulfur) is the terminal electron acceptor of the respiratory chain producing large quantities of inorganic sulfide. Both pathways start from the activation of sulfate by reaction with ATP to form adenylyl sulfate (APS). In the assimilatory pathway APS is converted to 3'-phosphoadenylyl sulfate (PAPS) and then reduced to sulfite, and sulfite is further reduced to sulfide by the assimilatory sulfite reductase. In the dissimilatory pathway APS is directly reduced to sulfite, and sulfite is further reduced to sulfide by the dissimilatory sulfite reductase. The capacity for oxidation of sulfur is quite widespread among bacteria and archaea, comprising phototrophs and chemolithoautotrophs. The SOX (sulfur-oxidation) system is a well-known sulfur oxidation pathway and is found in both photosynthetic and non-photosynthetic sulfur-oxidizing bacteria. Green sulfur bacteria and purple sulfur bacteria carry out anoxygenic photosynthesis with reduced sulfur compounds such as sulfide and elemental sulfur, as well as thiosulfate (in some species with the SOX system), as the electron donor for photoautotrophic growth. In some chemolithoautotrophic sulfur oxidizers (such as Thiobacillus denitrificans), it has been suggested that dissimilatory sulfur reduction enzymes operate in the reverse direction, forming a sulfur oxidation pathway from sulfite to APS and then to sulfate.

[Modules complete in this genome]
- Cysteine biosynthesis, serine => cysteine (M00021)

[Related pathways]
- Glycine, serine and threonine metabolism; Cysteine and methionine metabolism; Methane metabolism; Other carbon fixation pathways
